Pantothenate/CoA biosynthesis in Polymorphospora rubra NBRC 101157

Genome GCF_018324255.1 (Actinomycetota); 8 of 13 orthologous groups present.

- PanB, Ketopantoate hydroxymethyltransferase (COG0413; EC 2.1.2.11): Prubr_RS02680 (WP_212821278.1, 295 aa)
  (6R)-5,10-methylene-5,6,7,8-tetrahydrofolate + 3-methyl-2-oxobutanoate + H2O = 2-dehydropantoate + (6S)-5,6,7,8-tetrahydrofolate
- PanD, Aspartate 1-decarboxylase (COG0853; EC 4.1.1.11): Prubr_RS14670 (WP_212825789.1, 142 aa), Prubr_RS30510 (WP_212818368.1, 123 aa)
  L-aspartate + H(+) = beta-alanine + CO2
- GadA, Aspartate 1-decarboxylase (COG0076; EC 4.1.1.11): Prubr_RS08090 (WP_212823208.1, 505 aa), Prubr_RS36530 (WP_212820333.1, 379 aa)
  L-aspartate + H(+) = beta-alanine + CO2
- PanC, Pantothenate synthetase (pantoate--beta-alanine ligase, AMP-forming) (COG0414; EC 6.3.2.1): Prubr_RS14665 (WP_212828040.1, 286 aa)
  (R)-pantoate + beta-alanine + ATP = (R)-pantothenate + AMP + diphosphate + H(+)
- CoaA, Pantothenate kinase (COG1072; EC 2.7.1.33): Prubr_RS17015 (WP_212826605.1, 209 aa)
  (R)-pantothenate + ATP = (R)-4'-phosphopantothenate + ADP + H(+)
- CoaBC, Phosphopantothenoylcysteine synthetase (COG0452; EC 4.1.1.36;EC 6.3.2.5): Prubr_RS24080 (WP_212817138.1, 401 aa)
  N-[(R)-4-phosphopantothenoyl]-L-cysteine + H(+) = (R)-4'-phosphopantetheine + CO2; (R)-4'-phosphopantothenate + L-cysteine + CTP = N-[(R)-4-phosphopantothenoyl]-L-cysteine + CMP + diphosphate + H(+)
- CoaD, Phosphopantetheine adenylyltransferase (COG0669; EC 2.7.7.3): Prubr_RS19345 (WP_212816355.1, 161 aa), Prubr_RS32670 (WP_212819073.1, 145 aa)
  (R)-4'-phosphopantetheine + ATP + H(+) = 3'-dephospho-CoA + diphosphate
- CoaE, Dephospho-CoA kinase (COG0237; EC 2.7.1.24): Prubr_RS01430 (WP_212827314.1, 398 aa)
  3'-dephospho-CoA + ATP = ADP + CoA + H(+)
Not found in this genome: PanE (COG1893), aPPS (COG1701), PanK (COG5146), PoK (COG1829), CAB4 (COG1019)
